Organism: Durio zibethinus
Source: MapMan bin assignment (PLAZA 5.0)

Genes assigned to this bin (1):
- Duzib264G0915

MapMan bin: Cell cycle organisation > mitosis and meiosis > meiotic recombination > meiotic crossover > RTR Holliday junction dissolution complex > topoisomerase component TOP3-alpha
Identifier: 13.3.5.5.3.2
Parent bin: Cell cycle organisation > mitosis and meiosis > meiotic recombination > meiotic crossover > RTR Holliday junction dissolution complex
